Chromatin organisation > post-translational histone modification > histone deacetylation > HD1 histone deacetylase family > class-I histone deacetylase activities > HDA9-PWR deacetylation complex > component HOS15
Erigeron canadensis, MapMan bin assignment (PLAZA 5.0)

Identifier: 12.3.2.1.1.1.3
Parent bin: Chromatin organisation > post-translational histone modification > histone deacetylation > HD1 histone deacetylase family > class-I histone deacetylase activities > HDA9-PWR deacetylation complex

Genes assigned to this bin (1):
- ECA247G2795
